Oxidative phosphorylation in Sagittula marina

Class: Energy metabolism. Proteins placed by automatic annotation (unreviewed entries).

Member: cytochrome-c oxidase (EC 7.1.1.9). Genes: GGQ68_001952 (A0A7W6DUV0), GGQ68_002392 (A0A7W6DVI4)
  4 Fe(II)-[cytochrome c] + O2 + 8 H(+)(in) = 4 Fe(III)-[cytochrome c] + 2 H2O + 4 H(+)(out) [RHEA:11436]
Other members. Genes: GGQ68_002389 (A0A7W6DQV9)
